Organism: Rattus norvegicus (translated from human by orthology)

Regulation collected from pathway and interaction resources:
Phosphorylation at Thr19 by Cdk1 [HPRD, KEA, PhosphoSite, RLIMS-P, Sparser, phosphoELM; PMID 16565220, 16964243, 17924679, 18212344, 18669648, 18767875, 19413330, 19415658, 19651622, 19664995, 19691289, 20068231, 7925482, 17081983, 95010153, 23870088, 33030403]; Prkca [HPRD, KEA, PhosphoSite, phosphoELM; PMID 16565220, 16964243, 17924679, 18212344, 18669648, 18767875, 19413330, 19415658, 19651622, 19664995, 19691289, 20068231, 7925482, 17081983, 95010153]; Cdk2 [HPRD, KEA, PhosphoSite, phosphoELM; PMID 17570479]; Cdk5 [HPRD, PhosphoSite, phosphoELM]; Cdk10 [HPRD, PhosphoSite, phosphoELM]; A0A8I6A6S0 [HPRD, PhosphoSite, phosphoELM]; A6K295 [HPRD, PhosphoSite, phosphoELM]; Cdk7 [HPRD, PhosphoSite, phosphoELM]; A0A8I5ZYM4 [HPRD, PhosphoSite, phosphoELM]; Cdk9 [HPRD, PhosphoSite, phosphoELM]; A6KIJ0 [HPRD, PhosphoSite, phosphoELM]; Cdk11b [HPRD, PhosphoSite, phosphoELM]; Cdk12 [HPRD, PhosphoSite, phosphoELM]; Cdk16 [HPRD, PhosphoSite, phosphoELM]; A6IFX6 [HPRD, PhosphoSite, phosphoELM]; Cdk18 [HPRD, PhosphoSite, phosphoELM]; Cdk20 [HPRD, PhosphoSite, phosphoELM]
Phosphorylation at Ser22 by Cdk1 [HPRD, KEA, PhosphoSite, RLIMS-P, SIGNOR, Sparser, phosphoELM; PMID 16565220, 16964243, 17287340, 17924679, 18212344, 18452278, 18491316, 18669648, 18691976, 18707149, 18767875, 19007248, 19413330, 19415658, 19651622, 19664994, 19664995, 19691289, 20058876, 20068231, 20166139, 2344612, 7925482, 17081983, 95010153, 18815303, 19165338, 21389115, 23427156, 23870088, 24556839, 26922519, 33030403]; Cdk5 [HPRD, PhosphoSite, Sparser, phosphoELM; PMID 21389115, 23870088, 33030403]; Mapk1 [PhosphoSite, Sparser; PMID 33030403]; Cdk2 [HPRD, KEA, PhosphoSite, phosphoELM; PMID 17570479]; Prkcd [PhosphoSite]; Cdk10 [HPRD, PhosphoSite, phosphoELM]; A0A8I6A6S0 [HPRD, PhosphoSite, phosphoELM]; A6K295 [HPRD, PhosphoSite, phosphoELM]; Cdk7 [HPRD, PhosphoSite, phosphoELM]; A0A8I5ZYM4 [HPRD, PhosphoSite, phosphoELM]; Cdk9 [HPRD, PhosphoSite, phosphoELM]; A6KIJ0 [HPRD, PhosphoSite, phosphoELM]; Cdk11b [HPRD, PhosphoSite, phosphoELM]; Cdk12 [HPRD, PhosphoSite, phosphoELM]; Cdk16 [HPRD, PhosphoSite, phosphoELM]; A6IFX6 [HPRD, PhosphoSite, phosphoELM]; Cdk18 [HPRD, PhosphoSite, phosphoELM]; Cdk20 [HPRD, PhosphoSite, phosphoELM]
Phosphorylation at Ser301 by Akt1 [PhosphoSite]
Phosphorylation at Ser390 by Cdk1 [HPRD, KEA, PhosphoSite, SIGNOR, phosphoELM; PMID 17570479, 18815303]
Phosphorylation at Ser392 by Cdk1 [HPRD, KEA, PhosphoSite, SIGNOR, Sparser, phosphoELM; PMID 16964243, 17924679, 18077418, 18212344, 18491316, 18669648, 18691976, 18767875, 19007248, 19415658, 19651622, 19664994, 19664995, 19691289, 20068231, 20166139, 2344612, 7925482, 15302935, 16083285, 16565220, 17081983, 17570479, 95010153, 18815303, 21389115, 33030403]; Cdk5 [PhosphoSite, Sparser; PMID 21389115, 23870088, 33030403]
Phosphorylation at Ser403 by Prkca [HPRD, KEA, PhosphoSite, SIGNOR, phosphoELM; PMID 17924679, 18691976, 19562805, 19651622, 20068231, 20166139, 7925482, 16083285, 95010153]; Prkca [SIGNOR; PMID 7925482]; Prkcb [HPRD, KEA, PhosphoSite, phosphoELM; PMID 17570479]; Prkcd [HPRD, PhosphoSite, phosphoELM]; Prkcg [HPRD, PhosphoSite, phosphoELM]; Prkce [HPRD, PhosphoSite, phosphoELM]
Phosphorylation at Ser404 by Prkca [HPRD, KEA, PhosphoSite, SIGNOR, phosphoELM; PMID 17924679, 18691976, 18707149, 19651622, 19664995, 20068231, 20166139, 7925482, 95010153]; Akt1 [KEA, PhosphoSite, Sparser; PMID 17570479, 24794538, 27534416]; Prkca [SIGNOR; PMID 7925482]; Prkcb [HPRD, KEA, PhosphoSite, phosphoELM; PMID 17570479]; Prkcd [HPRD, PhosphoSite, phosphoELM]; Prkcg [HPRD, PhosphoSite, phosphoELM]; Prkce [HPRD, PhosphoSite, phosphoELM]
Phosphorylation at Thr416 by Prkcb [HPRD, KEA, PhosphoSite, phosphoELM; PMID 17570479]; Prkca [HPRD, PhosphoSite, phosphoELM]; Prkcd [HPRD, PhosphoSite, phosphoELM]; Prkcg [HPRD, PhosphoSite, phosphoELM]; Prkce [HPRD, PhosphoSite, phosphoELM]
Phosphorylation at Ser525 by Prkca [SIGNOR; PMID 8477740]
Phosphorylation at Ser653 by Prkca [KEA; PMID 8477740]

Target: Lmna
Identifier: P48679
Protein name: Prelamin-A/C